DNA replication in Bacillus gobiensis

Class: Genetic information processing. Proteins placed by automatic annotation (unreviewed entries).

Member: ribonucleoside-diphosphate reductase (EC 1.17.4.1). Genes: AM592_02535 (A0A0M3R902), AM592_05660 (A0A0M4G7T1), AM592_02530 (A0A0M5J9I2), AM592_05655 (A0A0M5JLF2)
  a 2'-deoxyribonucleoside 5'-diphosphate + [thioredoxin]-disulfide + H2O = a ribonucleoside 5'-diphosphate + [thioredoxin]-dithiol [RHEA:23252]
